Fructose and mannose metabolism - Peptoniphilus genitalis
KEGG pathway pgk00051
Organism: Peptoniphilus genitalis (Prokaryotes > Bacteria > other Bacillota > Peptoniphilus)
The steps and any description are KEGG's general ones. This genome's genes are matched to them by orthology.
Only part of this genome's gene assignments is listed here.
Class: Metabolism > Carbohydrate metabolism

## Reactions
  D-Fructose 6-phosphate => D-Fructose 1,6-bisphosphate. ATP + D-Fructose 6-phosphate <=> ADP + D-Fructose 1,6-bisphosphate (R00756, EC 2.7.1.11). Catalysed by 6-phosphofructokinase 1: M9426_07125.
  D-Fructose 1,6-bisphosphate => D-Fructose 6-phosphate. D-Fructose 1,6-bisphosphate + H2O <=> D-Fructose 6-phosphate + Orthophosphate (R00762, EC 3.1.3.11). Catalysed by fructose-1,6-bisphosphatase II: glpX (M9426_00125).
  D-Glyceraldehyde 3-phosphate <=> Glycerone phosphate (R01015, EC 5.3.1.1). Catalysed by triosephosphate isomerase (TIM): tpiA (M9426_01975).
  D-Allose 6-phosphate <=> D-Allulose 6-phosphate (R09030, EC 5.3.1.6). Catalysed by ribose 5-phosphate isomerase B: rpiB (M9426_02555).
